Organism: Musa acuminata
Source: MapMan bin assignment (PLAZA 5.0)

Genes assigned to this bin (1):
- Ma09_g06510

MapMan bin: Vesicle trafficking > post-Golgi trafficking > vesicle tethering > HOPS/CORVET tethering complexes > component VPS16/VCL1
Identifier: 22.3.4.9.2
Parent bin: Vesicle trafficking > post-Golgi trafficking > vesicle tethering > HOPS/CORVET tethering complexes
